Riboflavin biosynthesis in Thiohalophilus thiocyanatoxydans

Class: Cofactor biosynthesis. Proteins placed by automatic annotation (unreviewed entries).

Sub-pathway: 2-hydroxy-3-oxobutyl phosphate from D-ribulose 5-phosphate
Step 1 of 1: 3,4-dihydroxy-2-butanone-4-phosphate synthase (EC 4.1.99.12). Genes: ribB (EDC23_1583, A0A4R8IWD6)
  D-ribulose 5-phosphate = (2S)-2-hydroxy-3-oxobutyl phosphate + formate + H(+) [RHEA:18457]

Sub-pathway: 5-amino-6-(D-ribitylamino)uracil from GTP
Step 2 of 4: diaminohydroxyphosphoribosylaminopyrimidine deaminase (EC 3.5.4.26); 5-amino-6-(5-phosphoribosylamino)uracil reductase (EC 1.1.1.193). Genes: EDC23_1581 (A0A4R8ILK5)
  2,5-diamino-6-hydroxy-4-(5-phosphoribosylamino)-pyrimidine + H2O + H(+) = 5-amino-6-(5-phospho-D-ribosylamino)uracil + NH4(+) [RHEA:21868]
  5-amino-6-(5-phospho-D-ribitylamino)uracil + NADP(+) = 5-amino-6-(5-phospho-D-ribosylamino)uracil + NADPH + H(+) [RHEA:17845]

Sub-pathway: riboflavin from 2-hydroxy-3-oxobutyl phosphate and 5-amino-6-(D-ribitylamino)uracil
Step 1 of 2: 6,7-dimethyl-8-ribityllumazine synthase (EC 2.5.1.78). Genes: ribH (EDC23_1584, A0A4R8INC6)
  (2S)-2-hydroxy-3-oxobutyl phosphate + 5-amino-6-(D-ribitylamino)uracil = 6,7-dimethyl-8-(1-D-ribityl)lumazine + phosphate + 2 H2O + H(+) [RHEA:26152]
